MapMan bin: RNA biosynthesis > DNA-dependent RNA polymerase (Pol) complexes > Pol I-V shared regulatory components > subunit 9
Species: Lonicera japonica
Database: MapMan bin assignment (PLAZA 5.0)
Identifier: 15.1.6.7
Parent bin: RNA biosynthesis > DNA-dependent RNA polymerase (Pol) complexes > Pol I-V shared regulatory components

Genes assigned to this bin (1):
- Lj3A829T40
